Acetyl-CoA biosynthesis in Photobacterium indicum

Class: Metabolic intermediate biosynthesis. Proteins placed by automatic annotation (unreviewed entries).

Sub-pathway: acetyl-CoA from acetate
Step 1 of 2: acetate kinase (EC 2.7.2.1). Genes: ackA (C9J47_13965, A0A2T3L866), ackA (C9J47_01610, A0A2T3LD55)
  acetate + ATP = acetyl phosphate + ADP [RHEA:11352]
Step 2 of 2: phosphate acetyltransferase (EC 2.3.1.8). Genes: C9J47_13970 (A0A2T3L863)
  acetyl-CoA + phosphate = acetyl phosphate + CoA [RHEA:19521]
